Acetyl-CoA biosynthesis in Klebsiella pneumoniae subsp. pneumoniae MGH 78578

Class: Metabolic intermediate biosynthesis. Proteins placed by automatic annotation (unreviewed entries).

Sub-pathway: acetyl-CoA from acetate
Step 1 of 2: acetate kinase (EC 2.7.2.1). Genes: ackA (KPN_02687, A6TBY3)
  acetate + ATP = acetyl phosphate + ADP [RHEA:11352]
Step 2 of 2: phosphate acetyltransferase (EC 2.3.1.8). Genes: pta (KPN_02688, A6TBY4)
  acetyl-CoA + phosphate = acetyl phosphate + CoA [RHEA:19521]
